Organism: Bacteroides ovatus SD CMC 3f
Category: Metabolite Pathway / Metabolic
Propagated by homology from SMP0002073

Compounds and other labels in the diagram
5-Thymidylic acid; Adenosine diphosphate; Adenosine triphosphate; Ammonium; Deoxycytidine; Deoxyribose 1-phosphate; Deoxyuridine; Hydrogen Ion; Magnesium; Phosphate; Thymidine; Thymine; Uracil; Water

Summary
The pathway begins with the introduction of deoxycytidine into the cytosol, either through a nupG symporter or a nupC symporter. Once inside it is deaminated when reacting with a water molecule, a hydrogen ion and a deoxycytidine deaminase resulting in the release of an ammonium and a deoxyuridine. Deoxyuridine can also be imported through a nupG symporter or a nupC symporter. Deoxyuridine can react with an ATP through a deoxyuridine kinase resulting in the release of a ADP , a hydrogen ion and a dUMP. Deoxyuridine can also react with a phosphate through a uracil phosphorylase resulting in the release of a uracil and a deoxy-alpha-D-ribose 1-phosphate. This compound in turn reacts with a thymine through a thymidine phosphorylase resulting in the release of a phosphate and a thymidine. Thymidine in turn reacts with an ATP through a thymidine kinase resulting in a release of an ADP, a hydrogen ion and a dTMP

Pathway: Salvage Pathways of Pyrimidine Deoxyribonucleotides (SMP0477434)